AGORA2 Enterococcus pallens ATCC BAA 351: Tetrahydrobiopterin metabolism
Organism: Enterococcus pallens ATCC BAA 351
3 reactions and 2 genes.

- 6,7-dihydrobiopterin + H+ + NADH -> NAD+ + 5,6,7,8-tetrahydrobiopterin in the cytosol. 6, 7-Dihydropteridine Reductase (EC 1.5.1.34), encoded by I588_RS10020. MetaNetX MNXR97436.
- GTP + H2O -> 7,8-dihydroneopterin 3-triphosphate(4-) + Formate + H+ in the cytosol. GTP Cyclohydrolase I (EC 3.5.4.16), encoded by I588_RS16070. Rhea 17476; KEGG R00424; MetaNetX MNXR100453.
- 6,7-dihydrobiopterin + H+ + NADPH -> NADP+ + 5,6,7,8-tetrahydrobiopterin in the cytosol. NADPH:6, 7-Dihydropteridine Oxidoreductase Ec:1.5.1.34, encoded by I588_RS10020. MetaNetX MNXR105334.

Genes: I588_RS10020, I588_RS16070